EMBL GEMs Chryseobacterium zeae DSM 27623: Oxidative Phosphorylation
Organism: Chryseobacterium zeae DSM 27623
12 reactions and 13 genes.
The model file names no subsystems; reactions are grouped by the subsystem or pathway that their identifiers have in BiGG, VMH, KEGG or MetaCyc, so a group may be only a fragment of its pathway.

reaction | equation | compartment | EC | gene rule | PMID
GLCDpp: Glucose dehydrogenase (ubiquinone-8 as acceptor) (periplasm) | Ubiquinone-8 [cytosol] + D-Glucose [periplasm] + H2O [periplasm] → Ubiquinol-8 [cytosol] + D-Gluconate [periplasm] + H+ [periplasm] | several | - | WP_074235895.1 | -
L_LACD2: L-Lactate dehydrogenase (ubiquinone) | L-Lactate + Ubiquinone-8 → Pyruvate + Ubiquinol-8 | cytosol | 1.1.2.3 | WP_074233910.1 | -
POX: Pyruvate oxidase | H2O + Pyruvate + Ubiquinone-8 → Acetate + CO2 + Ubiquinol-8 | cytosol | - | WP_074234601.1 | -
L_LACD3: L-Lactate dehydrogenase (menaquinone) | L-Lactate + Menaquinone 8 → Menaquinol 8 + Pyruvate | cytosol | 1.1.2.3 | WP_074233910.1 | -
NADH10: NADH dehydrogenase (menaquinone-8 & 0 protons) | H+ + Menaquinone 8 + NADH → Menaquinol 8 + NAD+ | cytosol | - | WP_074234262.1 | -
NADH5: NADH dehydrogenase (ubiquinone-8 ) | H+ + NADH + Ubiquinone-8 → NAD+ + Ubiquinol-8 | cytosol | - | WP_074234262.1 | -
NADH9: NADH dehydrogenase (demethylmenaquinone-8 & 0 protons) | 2-Demethylmenaquinone 8 + H+ + NADH → 2-Demethylmenaquinol 8 + NAD+ | cytosol | - | WP_074234262.1 | -
NADPHQR2: NADPH Quinone Reductase (Ubiquinone-8) | H+ + NADPH + Ubiquinone-8 → NADP+ + Ubiquinol-8 | cytosol | - | WP_074233185.1 or WP_074236584.1 | -
NADPHQR3: NADPH Quinone Reductase (Menaquinone-8) | H+ + Menaquinone 8 + NADPH → Menaquinol 8 + NADP+ | cytosol | - | WP_074233185.1 | -
NADPHQR4: NADPH Quinone Reductase (2-Demethylmenaquinone-8) | 2-Demethylmenaquinone 8 + H+ + NADPH → 2-Demethylmenaquinol 8 + NADP+ | cytosol | - | WP_074233185.1 | -
QRr | H+ + NADPH + Ubiquinone → NADP+ + Ubiquinol | cytosol | - | WP_074233940.1 | -
TRDR: Thioredoxin reductase (NADPH) | H+ + NADPH + Oxidized thioredoxin → NADP+ + Reduced thioredoxin | cytosol | 1.8.1.9 | WP_074233363.1 or WP_074235219.1 or WP_074236605.1 or WP_074236611.1 or WP_074237012.1 or (WP_074232979.1 and WP_074235219.1) | -

Genes: WP_074235895.1, WP_074233910.1, WP_074234262.1, WP_074233185.1, WP_074236584.1, WP_074234601.1, WP_074233940.1, WP_074233363.1, WP_074235219.1, WP_074236605.1, WP_074236611.1, WP_074237012.1, WP_074232979.1